Organism: Lophotis ruficrista. Proteins placed by automatic annotation (unreviewed entries).

Sub-pathway: L-glutamate from L-proline
Step 2 of 2: L-glutamate gamma-semialdehyde dehydrogenase (EC 1.2.1.88). Genes: Aldh4a1 (LOPRUF_R04005, A0A7K8KB81)
  L-glutamate 5-semialdehyde + NAD(+) + H2O = L-glutamate + NADH + 2 H(+) [RHEA:30235]

Pathway: L-proline degradation into L-glutamate (amino-acid degradation) in Lophotis ruficrista.
